Organism: Pandoraea aquatica. Proteins placed by automatic annotation (unreviewed entries).

Sub-pathway: lipid IV(A) from (3R)-3-hydroxytetradecanoyl-[acyl-carrier-protein] and UDP-N-acetyl-alpha-D-glucosamine
Step 1 of 6: acyl-[acyl-carrier-protein]--UDP-N-acetylglucosamine O-acyltransferase (EC 2.3.1.129). Genes: lpxA (PAQ31011_04522, A0A5E4YGX7)
  a (3R)-hydroxyacyl-[ACP] + UDP-N-acetyl-alpha-D-glucosamine = a UDP-3-O-[(3R)-3-hydroxyacyl]-N-acetyl-alpha-D-glucosamine + holo-[ACP] [RHEA:67812]
Step 2 of 6: UDP-3-O-acyl-N-acetylglucosamine deacetylase (EC 3.5.1.108). Genes: lpxC (PAQ31011_02212, A0A5E4URH8)
  a UDP-3-O-[(3R)-3-hydroxyacyl]-N-acetyl-alpha-D-glucosamine + H2O = a UDP-3-O-[(3R)-3-hydroxyacyl]-alpha-D-glucosamine + acetate [RHEA:67816]
Step 4 of 6: UDP-2,3-diacylglucosamine diphosphatase (EC 3.6.1.54). Genes: lpxH (PAQ31011_03344, A0A5E4WJH1)
  UDP-2-N,3-O-bis[(3R)-3-hydroxytetradecanoyl]-alpha-D-glucosamine + H2O = 2-N,3-O-bis[(3R)-3-hydroxytetradecanoyl]-alpha-D-glucosaminyl 1-phosphate + UMP + 2 H(+) [RHEA:25213]
Step 6 of 6: tetraacyldisaccharide 4'-kinase (EC 2.7.1.130). Genes: lpxK (PAQ31011_02693, A0A5E4VJ83)
  a lipid A disaccharide + ATP = a lipid IVA + ADP + H(+) [RHEA:67840]

Pathway: lipid IV(A) biosynthesis (glycolipid biosynthesis) in Pandoraea aquatica.
